Acarbose and validamycin biosynthesis - Natrinema sp. J7-2
KEGG pathway nat00525
Organism: Natrinema sp. J7-2 (Prokaryotes > Archaea > Methanobacteriota > Natrinema)
The steps and any description are KEGG's general ones. This genome's genes are matched to them by orthology.
Only part of this genome's gene assignments is listed here.
Class: Metabolism > Biosynthesis of other secondary metabolites

[Reactions]
D-Glucose 1-phosphate => dTDP-glucose. dTTP + D-Glucose 1-phosphate <=> Diphosphate + dTDP-glucose (R02328, EC 2.7.7.24). Catalysed by glucose-1-phosphate thymidylyltransferase: NJ7G_1505, NJ7G_1731, NJ7G_3917, NJ7G_4096; UDP-N-acetylglucosamine diphosphorylase / glucose-1-phosphate thymidylyltransferase / UDP-N-acetylgalactosamine diphosphorylase / glucosamine-1-phosphate N-acetyltransferase / galactosamine-1-phosphate N-acetyltransferase: NJ7G_3629.
dTDP-glucose => dTDP-4-oxo-6-deoxy-D-glucose. dTDP-glucose <=> dTDP-4-oxo-6-deoxy-D-glucose + H2O (R06513, EC 4.2.1.46). Catalysed by dTDP-glucose 4,6-dehydratase: NJ7G_0138.
